L-valine biosynthesis in Kribbella antiqua

Class: Amino-acid biosynthesis. Proteins placed by automatic annotation (unreviewed entries).

Sub-pathway: L-valine from pyruvate
Step 1 of 4: acetolactate synthase (EC 2.2.1.6). Genes: EV646_110110 (A0A4R2IIM1), EV646_110109 (A0A4R2IJF6)
  2 pyruvate + H(+) = (2S)-2-acetolactate + CO2 [RHEA:25249]
Step 2 of 4: ketol-acid reductoisomerase (NADP(+)) (EC 1.1.1.86); ketol-acid reductoisomerase [NAD(P)(+)] (EC 1.1.1.383). Genes: ilvC (EV646_110108, A0A4R2INV4)
  (2R)-2,3-dihydroxy-3-methylbutanoate + NADP(+) = (2S)-2-acetolactate + NADPH + H(+) [RHEA:22068]
  (2R,3R)-2,3-dihydroxy-3-methylpentanoate + NADP(+) = (S)-2-ethyl-2-hydroxy-3-oxobutanoate + NADPH + H(+) [RHEA:13493]
Step 3 of 4: dihydroxy-acid dehydratase (EC 4.2.1.9). Genes: ilvD (EV646_110117, A0A4R2IHQ6), ilvD (EV646_101869, A0A4R2J145)
  (2R)-2,3-dihydroxy-3-methylbutanoate = 3-methyl-2-oxobutanoate + H2O [RHEA:24809]
  (2R,3R)-2,3-dihydroxy-3-methylpentanoate = (S)-3-methyl-2-oxopentanoate + H2O [RHEA:27694]
Step 4 of 4: branched-chain-amino-acid transaminase (EC 2.6.1.42). Genes: EV646_110102 (A0A4R2IKH7)
  L-leucine + 2-oxoglutarate = 4-methyl-2-oxopentanoate + L-glutamate [RHEA:18321]
  L-valine + 2-oxoglutarate = 3-methyl-2-oxobutanoate + L-glutamate [RHEA:24813]
  L-isoleucine + 2-oxoglutarate = (S)-3-methyl-2-oxopentanoate + L-glutamate [RHEA:24801]
Step 4 of 4: branched-chain-amino-acid transaminase (EC 2.6.1.42). Genes: EV646_108206 (A0A4R2IKR0)
  L-isoleucine + 2-oxoglutarate = (S)-3-methyl-2-oxopentanoate + L-glutamate [RHEA:24801]
  L-leucine + 2-oxoglutarate = 4-methyl-2-oxopentanoate + L-glutamate [RHEA:18321]
  L-valine + 2-oxoglutarate = 3-methyl-2-oxobutanoate + L-glutamate [RHEA:24813]

Not placed at a step:
Other members. Genes: EV646_102495 (A0A4R2IXA0)
